# Degradation of flavonoids - Alloactinosynnema sp. L-07
KEGG pathway alo00946
Organism: Alloactinosynnema sp. L-07 (Prokaryotes > Bacteria > Actinomycetota > Alloactinosynnema)
The steps and any description are KEGG's general ones. This genome's genes are matched to them by orthology.
Class: Metabolism > Biosynthesis of other secondary metabolites

Reactions
Daidzin => Daidzein. Daidzin + H2O <=> Daidzein + beta-D-Glucose (R13051, EC 3.2.1.21). Catalysed by beta-glucosidase: CRK57952, CRK58815.
Genistin => Genistein. Genistin + H2O <=> Genistein + beta-D-Glucose (R13052, EC 3.2.1.21). Catalysed by beta-glucosidase: CRK57952, CRK58815.
Isoquercitrin => Quercetin. Isoquercitrin + H2O <=> Quercetin + beta-D-Glucose (R13065, EC 3.2.1.21). Catalysed by beta-glucosidase: CRK57952, CRK58815.
Naringenin 7-O-beta-D-glucoside => Naringenin. Naringenin 7-O-beta-D-glucoside + H2O <=> Naringenin + beta-D-Glucose (R13081, EC 3.2.1.21). Catalysed by beta-glucosidase: CRK57952, CRK58815.
